DTTP biosynthesis in Bifidobacterium castoris

Class: Pyrimidine metabolism. Proteins placed by automatic annotation (unreviewed entries).

Member: thymidylate synthase (EC 2.1.1.45). Genes: thyA (D2E22_1820, A0A430F4T7)
  dUMP + (6R)-5,10-methylene-5,6,7,8-tetrahydrofolate = 7,8-dihydrofolate + dTMP [RHEA:12104]
